Organism: Streptomyces davaonensis JCM 4913. Proteins placed by automatic annotation (unreviewed entries).

Sub-pathway: IMP from 5-formamido-1-(5-phospho-D-ribosyl)imidazole-4-carboxamide
Step 1 of 1: IMP cyclohydrolase (EC 3.5.4.10); phosphoribosylaminoimidazolecarboxamide formyltransferase (EC 2.1.2.3). Genes: purH (BN159_3600, K4R5I4)
  IMP + H2O = 5-formamido-1-(5-phospho-D-ribosyl)imidazole-4-carboxamide [RHEA:18445]
  (6R)-10-formyltetrahydrofolate + 5-amino-1-(5-phospho-beta-D-ribosyl)imidazole-4-carboxamide = 5-formamido-1-(5-phospho-D-ribosyl)imidazole-4-carboxamide + (6S)-5,6,7,8-tetrahydrofolate [RHEA:22192]

Sub-pathway: N(1)-(5-phospho-D-ribosyl)glycinamide from 5-phospho-alpha-D-ribose 1-diphosphate
Step 1 of 2: amidophosphoribosyltransferase (EC 2.4.2.14). Genes: purF (BN159_4700, K4R8Q8)
  5-phospho-beta-D-ribosylamine + L-glutamate + diphosphate = 5-phospho-alpha-D-ribose 1-diphosphate + L-glutamine + H2O [RHEA:14905]
Step 2 of 2: phosphoribosylamine--glycine ligase (EC 6.3.4.13). Genes: purD (BN159_4685, K4R8P2)
  5-phospho-beta-D-ribosylamine + glycine + ATP = N(1)-(5-phospho-beta-D-ribosyl)glycinamide + ADP + phosphate + H(+) [RHEA:17453]

Sub-pathway: N(2)-formyl-N(1)-(5-phospho-D-ribosyl)glycinamide from N(1)-(5-phospho-D-ribosyl)glycinamide (10-formyl THF route)
Step 1 of 1: phosphoribosylglycinamide formyltransferase 1 (EC 2.1.2.2). Genes: purN (BN159_3601, K4R4I5)
  N(1)-(5-phospho-beta-D-ribosyl)glycinamide + (6R)-10-formyltetrahydrofolate = N(2)-formyl-N(1)-(5-phospho-beta-D-ribosyl)glycinamide + (6S)-5,6,7,8-tetrahydrofolate + H(+) [RHEA:15053]

Sub-pathway: 5-amino-1-(5-phospho-D-ribosyl)imidazole from N(2)-formyl-N(1)-(5-phospho-D-ribosyl)glycinamide
Step 1 of 2: phosphoribosylformylglycinamidine synthase (EC 6.3.5.3). Genes: purS (BN159_4694, K4R6T4), purL (BN159_4696, K4R7M0)
  N(2)-formyl-N(1)-(5-phospho-beta-D-ribosyl)glycinamide + L-glutamine + ATP + H2O = 2-formamido-N(1)-(5-O-phospho-beta-D-ribosyl)acetamidine + L-glutamate + ADP + phosphate + H(+) [RHEA:17129]
Step 1 of 2: phosphoribosylformylglycinamidine synthase (EC 6.3.5.3); glutaminase (EC 3.5.1.2). Genes: purQ (BN159_4695, K4R8Q2)
  N(2)-formyl-N(1)-(5-phospho-beta-D-ribosyl)glycinamide + L-glutamine + ATP + H2O = 2-formamido-N(1)-(5-O-phospho-beta-D-ribosyl)acetamidine + L-glutamate + ADP + phosphate + H(+) [RHEA:17129]
  L-glutamine + H2O = L-glutamate + NH4(+) [RHEA:15889]
Step 2 of 2: phosphoribosylformylglycinamidine cyclo-ligase (EC 6.3.3.1). Genes: purM (BN159_4701, K4R7M6)
  2-formamido-N(1)-(5-O-phospho-beta-D-ribosyl)acetamidine + ATP = 5-amino-1-(5-phospho-beta-D-ribosyl)imidazole + ADP + phosphate + H(+) [RHEA:23032]

Sub-pathway: 5-amino-1-(5-phospho-D-ribosyl)imidazole-4-carboxylate from 5-amino-1-(5-phospho-D-ribosyl)imidazole (N5-CAIR route)
Step 1 of 2: 5-(carboxyamino)imidazole ribonucleotide synthase (EC 6.3.4.18). Genes: purK (BN159_5230, K4RA72)
  5-amino-1-(5-phospho-beta-D-ribosyl)imidazole + hydrogencarbonate + ATP = 5-carboxyamino-1-(5-phospho-D-ribosyl)imidazole + ADP + phosphate + 2 H(+) [RHEA:19317]
Step 2 of 2: 5-(carboxyamino)imidazole ribonucleotide mutase (EC 5.4.99.18). Genes: purE (BN159_5231, K4R959)
  5-carboxyamino-1-(5-phospho-D-ribosyl)imidazole + H(+) = 5-amino-1-(5-phospho-D-ribosyl)imidazole-4-carboxylate [RHEA:13193]

Sub-pathway: 5-amino-1-(5-phospho-D-ribosyl)imidazole-4-carboxamide from 5-amino-1-(5-phospho-D-ribosyl)imidazole-4-carboxylate
Step 1 of 2: phosphoribosylaminoimidazolesuccinocarboxamide synthase (EC 6.3.2.6). Genes: purC (BN159_4688, K4R7H8)
  5-amino-1-(5-phospho-D-ribosyl)imidazole-4-carboxylate + L-aspartate + ATP = (2S)-2-[5-amino-1-(5-phospho-beta-D-ribosyl)imidazole-4-carboxamido]succinate + ADP + phosphate + 2 H(+) [RHEA:22628]
Step 2 of 2: adenylosuccinate lyase (EC 4.3.2.2). Genes: BN159_7328 (K4RDW9)
  N(6)-(1,2-dicarboxyethyl)-AMP = fumarate + AMP [RHEA:16853]
  (2S)-2-[5-amino-1-(5-phospho-beta-D-ribosyl)imidazole-4-carboxamido]succinate = 5-amino-1-(5-phospho-beta-D-ribosyl)imidazole-4-carboxamide + fumarate [RHEA:23920]

Sub-pathway: formate from 10-formyl-5,6,7,8-tetrahydrofolate
Step 1 of 1: formyltetrahydrofolate deformylase (EC 3.5.1.10). Genes: purU1 (BN159_4968, K4R8B5), purU3 (BN159_7400, K4RFB3)
  (6R)-10-formyltetrahydrofolate + H2O = (6S)-5,6,7,8-tetrahydrofolate + formate + H(+) [RHEA:19833]

Pathway: IMP biosynthesis via de novo pathway (purine metabolism) in Streptomyces davaonensis JCM 4913.
